MapMan bin: Cell wall organisation > lignin
Species: Cucumis sativus L.
Database: MapMan bin assignment (PLAZA 5.0)
Identifier: 21.6
Parent bin: Cell wall organisation
Child terms with annotated genes: Cell wall organisation > lignin > monolignol biosynthesis (22); Cell wall organisation > lignin > monolignol conjugation and polymerization (10); Cell wall organisation > lignin > monolignol glycosylation and deglycosylation (4)

Cell wall organisation > lignin > monolignol biosynthesis (22):
CsaV3_1G031610, CsaV3_2G008410, CsaV3_2G032550, CsaV3_2G032560, CsaV3_3G018190, CsaV3_3G026650, CsaV3_3G032830, CsaV3_3G032840, CsaV3_3G032850, CsaV3_3G032860, CsaV3_3G039610, CsaV3_3G039990, CsaV3_3G050050, CsaV3_4G008590, CsaV3_4G032210, CsaV3_5G030330, CsaV3_6G046880, CsaV3_7G000300, CsaV3_7G008140, CsaV3_7G008590, CsaV3_7G031830, CsaV3_7G031910

Cell wall organisation > lignin > monolignol conjugation and polymerization (10):
- CsaV3_1G012920
- CsaV3_1G035990
- CsaV3_3G034130
- CsaV3_3G034780
- CsaV3_3G034810
- CsaV3_4G005430
- CsaV3_4G026030
- CsaV3_5G029730
- CsaV3_6G001630
- CsaV3_6G046710

Cell wall organisation > lignin > monolignol glycosylation and deglycosylation (4):
CsaV3_1G010960, CsaV3_3G044550, CsaV3_3G044560, CsaV3_4G033920
